Sporosarcina_sp__MAG_01__testmultiplegenomes_RAST_fbamodel_SEED_model (TheMEMOLab/SalmonMicrobialGenomeAtlas_SMGA): Transport (part 1 of 2)
Organism: Sporosarcina sp.
142 reactions and 120 genes.
The model file names no subsystems; reactions are grouped by the subsystem or pathway that their identifiers have in BiGG, VMH, KEGG or MetaCyc, so a group may be only a fragment of its pathway.

1. Transport of dicarboxylates extracellular, EC 2.A.56.-.-
   H+ [extracellular_0] + Fumarate [extracellular_0] ⇌ H+ [cytosol_0] + Fumarate [cytosol_0]
   Genes: Sporosarcina_sp._MAG_01__testmultiplegenomes.RAST.CDS.2462 or Sporosarcina_sp._MAG_01__testmultiplegenomes.RAST.CDS.2461

2. hydrogenase (ubiquinone-8: 2 protons) (periplasm), EC 1.18.99.1
   2 H+ [cytosol_0] + H2 [cytosol_0] + Ubiquinone-8 [cytosol_0] → 2 H+ [extracellular_0] + Ubiquinol-8 [cytosol_0]
   Genes: Sporosarcina_sp._MAG_01__testmultiplegenomes.RAST.CDS.224 or Sporosarcina_sp._MAG_01__testmultiplegenomes.RAST.CDS.466

3. phosphate transporting ATPase, EC 3.6.3.27, 3.A.1.7.-, 7.3.2.1
   H2O [cytosol_0] + ATP [cytosol_0] + Phosphate [extracellular_0] → ADP [cytosol_0] + 2 Phosphate [cytosol_0] + H+ [cytosol_0]
   Genes: (Sporosarcina_sp._MAG_01__testmultiplegenomes.RAST.CDS.961 or Sporosarcina_sp._MAG_01__testmultiplegenomes.RAST.CDS.960) or (Sporosarcina_sp._MAG_01__testmultiplegenomes.RAST.CDS.2598 or Sporosarcina_sp._MAG_01__testmultiplegenomes.RAST.CDS.2388 or Sporosarcina_sp._MAG_01__testmultiplegenomes.RAST.CDS.1353 or Sporosarcina_sp._MAG_01__testmultiplegenomes.RAST.CDS.638 or Sporosarcina_sp._MAG_01__testmultiplegenomes.RAST.CDS.560 or Sporosarcina_sp._MAG_01__testmultiplegenomes.RAST.CDS.1268)

4. L-lactate reversible transport via proton symport
   H+ [extracellular_0] + L-Lactate [extracellular_0] ⇌ H+ [cytosol_0] + L-Lactate [cytosol_0]
   Genes: Sporosarcina_sp._MAG_01__testmultiplegenomes.RAST.CDS.1600 or Sporosarcina_sp._MAG_01__testmultiplegenomes.RAST.CDS.1483

5. Nitrate reductase (Menaquinol-8) (periplasm)
   2 H+ [cytosol_0] + Nitrate [cytosol_0] + Menaquinol 8 [cytosol_0] → H2O [cytosol_0] + 2 H+ [extracellular_0] + Nitrite [cytosol_0] + Menaquinone 8 [cytosol_0]
   Genes: Sporosarcina_sp._MAG_01__testmultiplegenomes.RAST.CDS.1356

6. Nitrate reductase (Ubiquinol-8) (periplasm), EC 1.7.99.4
   2 H+ [cytosol_0] + Nitrate [cytosol_0] + Ubiquinol-8 [cytosol_0] → H2O [cytosol_0] + 2 H+ [extracellular_0] + Nitrite [cytosol_0] + Ubiquinone-8 [cytosol_0]
   Genes: Sporosarcina_sp._MAG_01__testmultiplegenomes.RAST.CDS.1356

7. sulfate transport in via proton symport, EC 2.A.53.-.-
   Sulfate [extracellular_0] + H+ [extracellular_0] ⇌ Sulfate [cytosol_0] + H+ [cytosol_0]
   Genes: Sporosarcina_sp._MAG_01__testmultiplegenomes.RAST.CDS.792 or Sporosarcina_sp._MAG_01__testmultiplegenomes.RAST.CDS.2620

8. O2 transport via diffusion
   O2 [extracellular_0] → O2 [cytosol_0]
   Genes: unknown gene

9. CO2 transporter via diffusion
   CO2 [extracellular_0] ⇌ CO2 [cytosol_0]
   Genes: unknown gene

10. Methane Transport
   Methane [extracellular_0] ⇌ Methane [cytosol_0]
   Genes: unknown gene

11. Proton sodium antiport
   2 H+ [cytosol_0] + Na+ [extracellular_0] ⇌ 2 H+ [extracellular_0] + Na+ [cytosol_0]
   Genes: (Sporosarcina_sp._MAG_01__testmultiplegenomes.RAST.CDS.1485 or Sporosarcina_sp._MAG_01__testmultiplegenomes.RAST.CDS.1602) or (Sporosarcina_sp._MAG_01__testmultiplegenomes.RAST.CDS.1555 and (Sporosarcina_sp._MAG_01__testmultiplegenomes.RAST.CDS.2264 or Sporosarcina_sp._MAG_01__testmultiplegenomes.RAST.CDS.2131)) or Sporosarcina_sp._MAG_01__testmultiplegenomes.RAST.CDS.1555 or Sporosarcina_sp._MAG_01__testmultiplegenomes.RAST.CDS.1424 or (Sporosarcina_sp._MAG_01__testmultiplegenomes.RAST.CDS.1678 or Sporosarcina_sp._MAG_01__testmultiplegenomes.RAST.CDS.2184) or Sporosarcina_sp._MAG_01__testmultiplegenomes.RAST.CDS.106

12. hydrogen transport via diffusion (extracellular to periplasm)
   H2 [cytosol_0] ⇌ H2 [extracellular_0]
   Genes: unknown gene

13. H2Ot5
   H2O [extracellular_0] ⇌ H2O [cytosol_0]
   Genes: unknown gene

14. D glucose transport via PEP Pyr PTS
   Phosphoenolpyruvate [cytosol_0] + D-Glucose [extracellular_0] → D-glucose-6-phosphate [cytosol_0] + Pyruvate [cytosol_0]
   Genes: unknown gene

15. Transport of succinate extracellular, EC 2.A.56.-.-
   Succinate [extracellular_0] + H+ [extracellular_0] ⇌ Succinate [cytosol_0] + H+ [cytosol_0]
   Genes: Sporosarcina_sp._MAG_01__testmultiplegenomes.RAST.CDS.2462 or Sporosarcina_sp._MAG_01__testmultiplegenomes.RAST.CDS.2461

16. L-methionine R-oxide transport via ABC system
   H2O [cytosol_0] + ATP [cytosol_0] + L-methionine R-oxide [extracellular_0] → ADP [cytosol_0] + Phosphate [cytosol_0] + H+ [cytosol_0] + L-methionine R-oxide [cytosol_0]
   Genes: (Sporosarcina_sp._MAG_01__testmultiplegenomes.RAST.CDS.187 or Sporosarcina_sp._MAG_01__testmultiplegenomes.RAST.CDS.679) and Sporosarcina_sp._MAG_01__testmultiplegenomes.RAST.CDS.188

17. Lead (Pb+2) ABC transporter
   H2O [cytosol_0] + ATP [cytosol_0] + Pb [cytosol_0] → ADP [cytosol_0] + Phosphate [cytosol_0] + H+ [cytosol_0] + Pb [extracellular_0]
   Genes: Sporosarcina_sp._MAG_01__testmultiplegenomes.RAST.CDS.2707 or Sporosarcina_sp._MAG_01__testmultiplegenomes.RAST.CDS.2237 or Sporosarcina_sp._MAG_01__testmultiplegenomes.RAST.CDS.844

18. arsenobetaine transport in via proton symport
   H+ [extracellular_0] + ARSENOBETAINE [extracellular_0] ⇌ H+ [cytosol_0] + ARSENOBETAINE [cytosol_0]
   Genes: Sporosarcina_sp._MAG_01__testmultiplegenomes.RAST.CDS.1217 or Sporosarcina_sp._MAG_01__testmultiplegenomes.RAST.CDS.639 or Sporosarcina_sp._MAG_01__testmultiplegenomes.RAST.CDS.540 or Sporosarcina_sp._MAG_01__testmultiplegenomes.RAST.CDS.2520

19. oligopeptide transporting ATPase, EC 3.6.3.23, 3.A.1.5.-
   H2O [cytosol_0] + ATP [cytosol_0] + L-alanylglycine [extracellular_0] → ADP [cytosol_0] + Phosphate [cytosol_0] + H+ [cytosol_0] + L-alanylglycine [cytosol_0]
   Genes: Sporosarcina_sp._MAG_01__testmultiplegenomes.RAST.CDS.623

20. Dipeptide transport via ABC system (ala-thr), EC 3.A.1.5.-
   H2O [cytosol_0] + ATP [cytosol_0] + ala-L-Thr-L [extracellular_0] → ADP [cytosol_0] + Phosphate [cytosol_0] + H+ [cytosol_0] + ala-L-Thr-L [cytosol_0]
   Genes: Sporosarcina_sp._MAG_01__testmultiplegenomes.RAST.CDS.623

21. Dipeptide transport via ABC system (ala-glu), EC 3.A.1.5.-
   H2O [cytosol_0] + ATP [cytosol_0] + ala-L-glu-L [extracellular_0] → ADP [cytosol_0] + Phosphate [cytosol_0] + H+ [cytosol_0] + ala-L-glu-L [cytosol_0]
   Genes: Sporosarcina_sp._MAG_01__testmultiplegenomes.RAST.CDS.623

22. Cadmium translocating P type ATPase, EC 3.6.3.3, 3.6.3.46, 3.A.3.-.-
   H2O [cytosol_0] + ATP [cytosol_0] + Cd2+ [cytosol_0] → ADP [cytosol_0] + Phosphate [cytosol_0] + H+ [cytosol_0] + Cd2+ [extracellular_0]
   Genes: Sporosarcina_sp._MAG_01__testmultiplegenomes.RAST.CDS.844 or Sporosarcina_sp._MAG_01__testmultiplegenomes.RAST.CDS.2707 or Sporosarcina_sp._MAG_01__testmultiplegenomes.RAST.CDS.2237

23. cadminum transport out via antiport
   H+ [extracellular_0] + K+ [extracellular_0] + Cd2+ [cytosol_0] ⇌ H+ [cytosol_0] + K+ [cytosol_0] + Cd2+ [extracellular_0]
   Genes: Sporosarcina_sp._MAG_01__testmultiplegenomes.RAST.CDS.2199

24. Cob(1)alamin transport via ABC system (periplasm), EC 3.6.3.33
   H2O [cytosol_0] + ATP [cytosol_0] + Cbl [extracellular_0] → ADP [cytosol_0] + Phosphate [cytosol_0] + H+ [cytosol_0] + Cbl [cytosol_0]
   Genes: Sporosarcina_sp._MAG_01__testmultiplegenomes.RAST.CDS.326 or Sporosarcina_sp._MAG_01__testmultiplegenomes.RAST.CDS.327 or Sporosarcina_sp._MAG_01__testmultiplegenomes.RAST.CDS.328

25. ATP phosphohydrolase glycerol 3 phosphate importing, EC 3.6.3.20, 7.6.2.j
   H2O [cytosol_0] + ATP [cytosol_0] + Glycerol-3-phosphate [extracellular_0] → ADP [cytosol_0] + Phosphate [cytosol_0] + H+ [cytosol_0] + Glycerol-3-phosphate [cytosol_0]
   Genes: Sporosarcina_sp._MAG_01__testmultiplegenomes.RAST.CDS.212 or Sporosarcina_sp._MAG_01__testmultiplegenomes.RAST.CDS.211 or Sporosarcina_sp._MAG_01__testmultiplegenomes.RAST.CDS.210

26. calcium transport in/out via proton antiporter, EC 2.A.19.-.-
   Ca2+ [cytosol_0] + H+ [extracellular_0] ⇌ Ca2+ [extracellular_0] + H+ [cytosol_0]
   Genes: Sporosarcina_sp._MAG_01__testmultiplegenomes.RAST.CDS.1302 or Sporosarcina_sp._MAG_01__testmultiplegenomes.RAST.CDS.2074

27. Branched chain amino acid:H+ symporter (Leucine)
   H+ [extracellular_0] + L-Leucine [extracellular_0] ⇌ H+ [cytosol_0] + L-Leucine [cytosol_0]
   Genes: Sporosarcina_sp._MAG_01__testmultiplegenomes.RAST.CDS.1633

28. oligopeptide transporting ATPase, EC 3.6.3.23, 3.A.1.5.-
   H2O [cytosol_0] + ATP [cytosol_0] + Cys-Gly [extracellular_0] → ADP [cytosol_0] + Phosphate [cytosol_0] + H+ [cytosol_0] + Cys-Gly [cytosol_0]
   Genes: (Sporosarcina_sp._MAG_01__testmultiplegenomes.RAST.CDS.2073 or Sporosarcina_sp._MAG_01__testmultiplegenomes.RAST.CDS.1194) or Sporosarcina_sp._MAG_01__testmultiplegenomes.RAST.CDS.2071 or Sporosarcina_sp._MAG_01__testmultiplegenomes.RAST.CDS.2072 or Sporosarcina_sp._MAG_01__testmultiplegenomes.RAST.CDS.623

29. D gluconate transport via proton symport reversible
   H+ [extracellular_0] + GLCN [extracellular_0] ⇌ H+ [cytosol_0] + GLCN [cytosol_0]
   Genes: Sporosarcina_sp._MAG_01__testmultiplegenomes.RAST.CDS.1733 or Sporosarcina_sp._MAG_01__testmultiplegenomes.RAST.CDS.722

30. nickel transport via ABC system, EC 3.6.3.24, 7.2.2.i
   H2O [cytosol_0] + ATP [cytosol_0] + Ni2+ [extracellular_0] → ADP [cytosol_0] + Phosphate [cytosol_0] + H+ [cytosol_0] + Ni2+ [cytosol_0]
   Genes: Sporosarcina_sp._MAG_01__testmultiplegenomes.RAST.CDS.1193

31. hexanesulfonate transport via ABC system
   H2O [cytosol_0] + ATP [cytosol_0] + hexanesulfonate [extracellular_0] → ADP [cytosol_0] + Phosphate [cytosol_0] + H+ [cytosol_0] + hexanesulfonate [cytosol_0]
   Genes: Sporosarcina_sp._MAG_01__testmultiplegenomes.RAST.CDS.1200

32. transport of malonate [extraorganism-cytosol](secondary symport)
   Malonate [extracellular_0] + Na+ [extracellular_0] ⇌ Malonate [cytosol_0] + Na+ [cytosol_0]
   Genes: Sporosarcina_sp._MAG_01__testmultiplegenomes.RAST.CDS.24 and Sporosarcina_sp._MAG_01__testmultiplegenomes.RAST.CDS.25

33. oligopeptide transporting ATPase, EC 3.6.3.23, 3.A.1.5.-
   H2O [cytosol_0] + ATP [cytosol_0] + Gly-Met [extracellular_0] → ADP [cytosol_0] + Phosphate [cytosol_0] + H+ [cytosol_0] + Gly-Met [cytosol_0]
   Genes: Sporosarcina_sp._MAG_01__testmultiplegenomes.RAST.CDS.623

34. nonpolar amino acid transporting ATPase, EC 3.6.3.22
   H2O [cytosol_0] + ATP [cytosol_0] + L-Methionine [extracellular_0] → ADP [cytosol_0] + Phosphate [cytosol_0] + L-Methionine [cytosol_0] + H+ [cytosol_0]
   Genes: ((Sporosarcina_sp._MAG_01__testmultiplegenomes.RAST.CDS.679 or Sporosarcina_sp._MAG_01__testmultiplegenomes.RAST.CDS.187) and Sporosarcina_sp._MAG_01__testmultiplegenomes.RAST.CDS.188) or (Sporosarcina_sp._MAG_01__testmultiplegenomes.RAST.CDS.189 or Sporosarcina_sp._MAG_01__testmultiplegenomes.RAST.CDS.851)

35. L-methionine reversible transport via proton symport
   H+ [extracellular_0] + L-Methionine [extracellular_0] ⇌ L-Methionine [cytosol_0] + H+ [cytosol_0]
   Genes: unknown gene

36. cytochrome oxidase bo3 (ubiquinol-8: 2.5 protons)
   0.5 O2 [cytosol_0] + 2.5 H+ [cytosol_0] + Ubiquinol-8 [cytosol_0] → H2O [cytosol_0] + 2.5 H+ [extracellular_0] + Ubiquinone-8 [cytosol_0]
   Genes: ((Sporosarcina_sp._MAG_01__testmultiplegenomes.RAST.CDS.467 or Sporosarcina_sp._MAG_01__testmultiplegenomes.RAST.CDS.225) and (Sporosarcina_sp._MAG_01__testmultiplegenomes.RAST.CDS.224 or Sporosarcina_sp._MAG_01__testmultiplegenomes.RAST.CDS.466)) or Sporosarcina_sp._MAG_01__testmultiplegenomes.RAST.CDS.503

37. Transport of citrate extracellular, EC 2.A.1.6.-
   H+ [extracellular_0] + Citrate [extracellular_0] ⇌ H+ [cytosol_0] + Citrate [cytosol_0]
   Genes: Sporosarcina_sp._MAG_01__testmultiplegenomes.RAST.CDS.2456

38. FE3t4
   fe3 [extracellular_0] → fe3 [cytosol_0]
   Genes: Sporosarcina_sp._MAG_01__testmultiplegenomes.RAST.CDS.2786 and Sporosarcina_sp._MAG_01__testmultiplegenomes.RAST.CDS.2787

39. oligopeptide transporting ATPase, EC 3.6.3.23, 3.A.1.5.-
   H2O [cytosol_0] + ATP [cytosol_0] + ala-L-asp-L [extracellular_0] → ADP [cytosol_0] + Phosphate [cytosol_0] + H+ [cytosol_0] + ala-L-asp-L [cytosol_0]
   Genes: Sporosarcina_sp._MAG_01__testmultiplegenomes.RAST.CDS.623

40. Branched chain amino acid:H+ symporter (Isoleucine)
   H+ [extracellular_0] + L-Isoleucine [extracellular_0] ⇌ H+ [cytosol_0] + L-Isoleucine [cytosol_0]
   Genes: Sporosarcina_sp._MAG_01__testmultiplegenomes.RAST.CDS.1633

41. ethanesulfonate transport via ABC system
   H2O [cytosol_0] + ATP [cytosol_0] + ethanesulfonate [extracellular_0] → ADP [cytosol_0] + Phosphate [cytosol_0] + H+ [cytosol_0] + ethanesulfonate [cytosol_0]
   Genes: Sporosarcina_sp._MAG_01__testmultiplegenomes.RAST.CDS.1200

42. ATP phosphohydrolase taurine importing, EC 3.6.3.36, 3.A.1.17.-
   H2O [cytosol_0] + ATP [cytosol_0] + Taurine [extracellular_0] → ADP [cytosol_0] + Phosphate [cytosol_0] + H+ [cytosol_0] + Taurine [cytosol_0]
   Genes: Sporosarcina_sp._MAG_01__testmultiplegenomes.RAST.CDS.1200

43. Gly-Phe ABC transporters, EC 3.A.1.5.-
   H2O [cytosol_0] + ATP [cytosol_0] + Gly-Phe [extracellular_0] → ADP [cytosol_0] + Phosphate [cytosol_0] + H+ [cytosol_0] + Gly-Phe [cytosol_0]
   Genes: Sporosarcina_sp._MAG_01__testmultiplegenomes.RAST.CDS.623

44. L-carnitine outward transport (H+ antiport)
   H+ [extracellular_0] + Carnitine [extracellular_0] ⇌ H+ [cytosol_0] + Carnitine [cytosol_0]
   Genes: Sporosarcina_sp._MAG_01__testmultiplegenomes.RAST.CDS.2187

45. ferrichrome transport via ABC system
   H2O [cytosol_0] + ATP [cytosol_0] + Ferrichrome [extracellular_0] → ADP [cytosol_0] + Phosphate [cytosol_0] + H+ [cytosol_0] + Ferrichrome [cytosol_0]
   Genes: Sporosarcina_sp._MAG_01__testmultiplegenomes.RAST.CDS.2733

46. D methionine transport via ABC system, EC 7.4.2.j
   H2O [cytosol_0] + ATP [cytosol_0] + D-Methionine [extracellular_0] → ADP [cytosol_0] + Phosphate [cytosol_0] + H+ [cytosol_0] + D-Methionine [cytosol_0]
   Genes: (Sporosarcina_sp._MAG_01__testmultiplegenomes.RAST.CDS.679 or Sporosarcina_sp._MAG_01__testmultiplegenomes.RAST.CDS.187) and Sporosarcina_sp._MAG_01__testmultiplegenomes.RAST.CDS.188

47. Aspartate-H+ symport
   L-Aspartate [extracellular_0] + H+ [extracellular_0] ⇌ L-Aspartate [cytosol_0] + H+ [cytosol_0]
   Genes: (Sporosarcina_sp._MAG_01__testmultiplegenomes.RAST.CDS.547 or Sporosarcina_sp._MAG_01__testmultiplegenomes.RAST.CDS.1165 or Sporosarcina_sp._MAG_01__testmultiplegenomes.RAST.CDS.186) or Sporosarcina_sp._MAG_01__testmultiplegenomes.RAST.CDS.1165

48. L-alanine transport in via proton symport
   L-Alanine [extracellular_0] + H+ [extracellular_0] ⇌ L-Alanine [cytosol_0] + H+ [cytosol_0]
   Genes: Sporosarcina_sp._MAG_01__testmultiplegenomes.RAST.CDS.2381

49. Butyro-betaine ABC transport
   H2O [cytosol_0] + ATP [cytosol_0] + Butyro-betaine [extracellular_0] → ADP [cytosol_0] + Phosphate [cytosol_0] + H+ [cytosol_0] + Butyro-betaine [cytosol_0]
   Genes: Sporosarcina_sp._MAG_01__testmultiplegenomes.RAST.CDS.1535 and Sporosarcina_sp._MAG_01__testmultiplegenomes.RAST.CDS.1529 and Sporosarcina_sp._MAG_01__testmultiplegenomes.RAST.CDS.1534

50. Gly-Cys ABC transporters, EC 3.A.1.5.-
   H2O [cytosol_0] + ATP [cytosol_0] + Gly-Cys [extracellular_0] → ADP [cytosol_0] + Phosphate [cytosol_0] + H+ [cytosol_0] + Gly-Cys [cytosol_0]
   Genes: (Sporosarcina_sp._MAG_01__testmultiplegenomes.RAST.CDS.1195 or Sporosarcina_sp._MAG_01__testmultiplegenomes.RAST.CDS.624 or Sporosarcina_sp._MAG_01__testmultiplegenomes.RAST.CDS.2069 or Sporosarcina_sp._MAG_01__testmultiplegenomes.RAST.CDS.1833) or Sporosarcina_sp._MAG_01__testmultiplegenomes.RAST.CDS.623 or (Sporosarcina_sp._MAG_01__testmultiplegenomes.RAST.CDS.1832 or Sporosarcina_sp._MAG_01__testmultiplegenomes.RAST.CDS.2070 or Sporosarcina_sp._MAG_01__testmultiplegenomes.RAST.CDS.1196)

51. putrescine transport via ABC system, EC 3.6.3.31
   H2O [cytosol_0] + ATP [cytosol_0] + Putrescine [extracellular_0] → ADP [cytosol_0] + Phosphate [cytosol_0] + H+ [cytosol_0] + Putrescine [cytosol_0]
   Genes: Sporosarcina_sp._MAG_01__testmultiplegenomes.RAST.CDS.506 or Sporosarcina_sp._MAG_01__testmultiplegenomes.RAST.CDS.507 or Sporosarcina_sp._MAG_01__testmultiplegenomes.RAST.CDS.504 or Sporosarcina_sp._MAG_01__testmultiplegenomes.RAST.CDS.505

52. Transport of putrescine extracellular
   Putrescine [extracellular_0] + H+ [extracellular_0] ⇌ H+ [cytosol_0] + Putrescine [cytosol_0]
   Genes: unknown gene

53. Xanthine ion-coupled transport, EC 2.A.40.-.-
   H+ [extracellular_0] + XAN [extracellular_0] ⇌ H+ [cytosol_0] + XAN [cytosol_0]
   Genes: Sporosarcina_sp._MAG_01__testmultiplegenomes.RAST.CDS.633 or Sporosarcina_sp._MAG_01__testmultiplegenomes.RAST.CDS.1986

54. oligopeptide transporting ATPase, EC 3.6.3.23, 3.A.1.5.-
   H2O [cytosol_0] + ATP [cytosol_0] + Gly-Gln [extracellular_0] → ADP [cytosol_0] + Phosphate [cytosol_0] + H+ [cytosol_0] + Gly-Gln [cytosol_0]
   Genes: Sporosarcina_sp._MAG_01__testmultiplegenomes.RAST.CDS.623

55. allantoin transport in via proton symport
   H+ [extracellular_0] + Allantoin [extracellular_0] ⇌ H+ [cytosol_0] + Allantoin [cytosol_0]
   Genes: Sporosarcina_sp._MAG_01__testmultiplegenomes.RAST.CDS.2482

56. riboflavin transport in via proton symport
   H+ [extracellular_0] + Riboflavin [extracellular_0] ⇌ H+ [cytosol_0] + Riboflavin [cytosol_0]
   Genes: Sporosarcina_sp._MAG_01__testmultiplegenomes.RAST.CDS.1764

57. ATP phosphohydrolase vitamin B12 importing, EC 3.6.3.33
   H2O [cytosol_0] + ATP [cytosol_0] + Vitamin B12r [extracellular_0] → ADP [cytosol_0] + Phosphate [cytosol_0] + H+ [cytosol_0] + Vitamin B12r [cytosol_0]
   Genes: Sporosarcina_sp._MAG_01__testmultiplegenomes.RAST.CDS.326

58. D alanine transport via proton symport, EC 2.A.3.1.-
   H+ [extracellular_0] + D-Alanine [extracellular_0] ⇌ H+ [cytosol_0] + D-Alanine [cytosol_0]
   Genes: Sporosarcina_sp._MAG_01__testmultiplegenomes.RAST.CDS.2381

59. cytosine transport in via proton symport
   H+ [extracellular_0] + Cytosine [extracellular_0] ⇌ H+ [cytosol_0] + Cytosine [cytosol_0]
   Genes: Sporosarcina_sp._MAG_01__testmultiplegenomes.RAST.CDS.2482

60. Thiamine transporter
   H+ [extracellular_0] + Thiamin [extracellular_0] ⇌ H+ [cytosol_0] + Thiamin [cytosol_0]
   Genes: Sporosarcina_sp._MAG_01__testmultiplegenomes.RAST.CDS.2482

61. iron (II) transport via diffusion (extracellular to periplasm)
   Fe2+ [cytosol_0] ⇌ Fe2+ [extracellular_0]
   Genes: Sporosarcina_sp._MAG_01__testmultiplegenomes.RAST.CDS.2788

62. Maltose-ABC transport, EC 3.6.3.18, 3.6.3.19, 3.A.1.1.-
   H2O [cytosol_0] + ATP [cytosol_0] + Maltose [extracellular_0] → ADP [cytosol_0] + Phosphate [cytosol_0] + H+ [cytosol_0] + Maltose [cytosol_0]
   Genes: (Sporosarcina_sp._MAG_01__testmultiplegenomes.RAST.CDS.571 or Sporosarcina_sp._MAG_01__testmultiplegenomes.RAST.CDS.1276) or Sporosarcina_sp._MAG_01__testmultiplegenomes.RAST.CDS.570

63. Isethionate transport via ABC system
   H2O [cytosol_0] + ATP [cytosol_0] + Isethionate [extracellular_0] → ADP [cytosol_0] + Phosphate [cytosol_0] + H+ [cytosol_0] + Isethionate [cytosol_0]
   Genes: Sporosarcina_sp._MAG_01__testmultiplegenomes.RAST.CDS.1200

64. butanesulfonate transport via ABC system
   H2O [cytosol_0] + ATP [cytosol_0] + butanesulfonate [extracellular_0] → ADP [cytosol_0] + Phosphate [cytosol_0] + H+ [cytosol_0] + butanesulfonate [cytosol_0]
   Genes: Sporosarcina_sp._MAG_01__testmultiplegenomes.RAST.CDS.1200

65. ecotine transport in via ABC system
   H2O [cytosol_0] + ATP [cytosol_0] + Ectoine [extracellular_0] → ADP [cytosol_0] + Phosphate [cytosol_0] + H+ [cytosol_0] + Ectoine [cytosol_0]
   Genes: Sporosarcina_sp._MAG_01__testmultiplegenomes.RAST.CDS.1746 or Sporosarcina_sp._MAG_01__testmultiplegenomes.RAST.CDS.1747 or Sporosarcina_sp._MAG_01__testmultiplegenomes.RAST.CDS.1745 or Sporosarcina_sp._MAG_01__testmultiplegenomes.RAST.CDS.1748

66. Glycine betaine transport via ABC system, EC 3.A.1.12.-
   H2O [cytosol_0] + ATP [cytosol_0] + BET [extracellular_0] → ADP [cytosol_0] + Phosphate [cytosol_0] + H+ [cytosol_0] + BET [cytosol_0]
   Genes: Sporosarcina_sp._MAG_01__testmultiplegenomes.RAST.CDS.1534 or (Sporosarcina_sp._MAG_01__testmultiplegenomes.RAST.CDS.1529 and Sporosarcina_sp._MAG_01__testmultiplegenomes.RAST.CDS.1535 and Sporosarcina_sp._MAG_01__testmultiplegenomes.RAST.CDS.1534)